# Vesicle trafficking > post-Golgi trafficking > clathrin coated vesicle (CCV) machinery > AP-1 trans-Golgi network cargo adaptor complex

Organism: Calamus simplicifolius
Source: MapMan bin assignment (PLAZA 5.0)

Vesicle trafficking > post-Golgi trafficking > clathrin coated vesicle (CCV) machinery > AP-1 trans-Golgi network cargo adaptor complex > large subunit gamma (AP1G) (2):
CALSI_Maker00032126, CALSI_Maker00039759

Vesicle trafficking > post-Golgi trafficking > clathrin coated vesicle (CCV) machinery > AP-1 trans-Golgi network cargo adaptor complex > large subunit beta (AP1/2B) (2):
CALSI_Maker00013334, CALSI_Maker00012822

Vesicle trafficking > post-Golgi trafficking > clathrin coated vesicle (CCV) machinery > AP-1 trans-Golgi network cargo adaptor complex > medium subunit mu (AP1M) (1):
CALSI_Maker00027947

Vesicle trafficking > post-Golgi trafficking > clathrin coated vesicle (CCV) machinery > AP-1 trans-Golgi network cargo adaptor complex > small subunit sigma (AP1S) (3):
CALSI_Maker00049801 CALSI_Maker00016351 CALSI_Maker00050952

Identifier: 22.3.1.2
Parent bin: Vesicle trafficking > post-Golgi trafficking > clathrin coated vesicle (CCV) machinery
Child terms with annotated genes: Vesicle trafficking > post-Golgi trafficking > clathrin coated vesicle (CCV) machinery > AP-1 trans-Golgi network cargo adaptor complex > large subunit gamma (AP1G) (2); Vesicle trafficking > post-Golgi trafficking > clathrin coated vesicle (CCV) machinery > AP-1 trans-Golgi network cargo adaptor complex > large subunit beta (AP1/2B) (2); Vesicle trafficking > post-Golgi trafficking > clathrin coated vesicle (CCV) machinery > AP-1 trans-Golgi network cargo adaptor complex > medium subunit mu (AP1M) (1); Vesicle trafficking > post-Golgi trafficking > clathrin coated vesicle (CCV) machinery > AP-1 trans-Golgi network cargo adaptor complex > small subunit sigma (AP1S) (3)
